Histidine metabolism - Acidianus hospitalis
KEGG pathway aho00340
Organism: Acidianus hospitalis (Prokaryotes > Archaea > Thermoproteota > Acidianus)
The steps and any description are KEGG's general ones. This genome's genes are matched to them by orthology.
Class: Metabolism > Amino acid metabolism

[Histidine biosynthesis, PRPP => histidine (module M00026, partly present)]
(1) 5-Phospho-alpha-D-ribose 1-diphosphate <=> 1-(5-Phospho-D-ribosyl)-ATP. 1-(5-Phospho-D-ribosyl)-ATP + Diphosphate <=> ATP + 5-Phospho-alpha-D-ribose 1-diphosphate (R01071, EC 2.4.2.17). Catalysed by ATP phosphoribosyltransferase: Ahos_1150.
(2) 1-(5-Phospho-D-ribosyl)-ATP => Phosphoribosyl-AMP. 1-(5-Phospho-D-ribosyl)-ATP + H2O <=> Phosphoribosyl-AMP + Diphosphate (R04035, EC 3.6.1.31). Catalysed by phosphoribosyl-ATP pyrophosphohydrolase: Ahos_1145.
(3) Phosphoribosyl-AMP => 5-(5-Phospho-D-ribosylaminoformimino)-1-(5-phosphoribosyl)-imidazole-4-carboxamide. Reaction R04037. No gene is listed for this step.
(4) 5-(5-Phospho-D-ribosylaminoformimino)-1-(5-phosphoribosyl)-imidazole-4-carboxamide <=> N-(5'-Phospho-D-1'-ribulosylformimino)-5-amino-1-(5''-phospho-D-ribosyl)-4-imidazolecarboxamide (R04640, EC 5.3.1.16). Catalysed by phosphoribosylformimino-5-aminoimidazole carboxamide ribotide isomerase: Ahos_1149.
(5) N-(5'-Phospho-D-1'-ribulosylformimino)-5-amino-1-(5''-phospho-D-ribosyl)-4-imidazolecarboxamide => D-erythro-1-(Imidazol-4-yl)glycerol 3-phosphate. N-(5'-Phospho-D-1'-ribulosylformimino)-5-amino-1-(5''-phospho-D-ribosyl)-4-imidazolecarboxamide + L-Glutamine <=> D-erythro-1-(Imidazol-4-yl)glycerol 3-phosphate + 1-(5'-Phosphoribosyl)-5-amino-4-imidazolecarboxamide + L-Glutamate (R04558, EC 4.3.2.10). Catalysed by imidazole glycerol-phosphate synthase subunit HisF: Ahos_1147; imidazole glycerol-phosphate synthase subunit HisH: Ahos_1144.
(6) D-erythro-1-(Imidazol-4-yl)glycerol 3-phosphate => 3-(Imidazol-4-yl)-2-oxopropyl phosphate. D-erythro-1-(Imidazol-4-yl)glycerol 3-phosphate <=> 3-(Imidazol-4-yl)-2-oxopropyl phosphate + H2O (R03457, EC 4.2.1.19). Catalysed by imidazoleglycerol-phosphate dehydratase / histidinol-phosphatase: Ahos_1148.
(7) 3-(Imidazol-4-yl)-2-oxopropyl phosphate <=> L-Histidinol phosphate. L-Histidinol phosphate + 2-Oxoglutarate <=> 3-(Imidazol-4-yl)-2-oxopropyl phosphate + L-Glutamate (R03243, EC 2.6.1.9). Catalysed by histidinol-phosphate aminotransferase: Ahos_0981, Ahos_1151.
(8) L-Histidinol phosphate => L-Histidinol. L-Histidinol phosphate + H2O <=> L-Histidinol + Orthophosphate (R03013, EC 3.1.3.15). Catalysed by imidazoleglycerol-phosphate dehydratase / histidinol-phosphatase: Ahos_1148.
(9) L-Histidinol => L-Histidinal. L-Histidinol + NAD+ <=> L-Histidinal + NADH + H+ (R03012, EC 1.1.1.23). Catalysed by histidinol dehydrogenase: Ahos_1146.
(10) L-Histidinal => L-Histidine. L-Histidinal + H2O + NAD+ <=> L-Histidine + NADH + H+ (R01163, EC 1.1.1.23). Catalysed by histidinol dehydrogenase: Ahos_1146.

[Compounds on the reference map, across all species]
L-Glutamate; 2-Oxoglutarate; L-Aspartate; 5-Phospho-alpha-D-ribose 1-diphosphate; L-Histidine; Carnosine; Histamine; N-Formimino-L-glutamate; Urocanate; L-Histidinol; N-Formyl-L-aspartate; N-Formyl-L-glutamate; L-Histidinol phosphate; N(pi)-Methyl-L-histidine; beta-Alanyl-N(pi)-methyl-L-histidine; 3-(Imidazol-4-yl)-2-oxopropyl phosphate; L-Histidinal; 1-(5-Phospho-D-ribosyl)-ATP; Phosphoribosyl-AMP; Imidazole-4-acetate; Imidazol-5-yl-pyruvate; N-Formimino-L-aspartate; 4-Imidazolone-5-propanoate; 1-(5-Phosphoribosyl)imidazole-4-acetate; D-erythro-1-(Imidazol-4-yl)glycerol 3-phosphate; 1-(5'-Phosphoribosyl)-5-amino-4-imidazolecarboxamide; 5-(5-Phospho-D-ribosylaminoformimino)-1-(5-phosphoribosyl)-imidazole-4-carboxamide; N-(5'-Phospho-D-1'-ribulosylformimino)-5-amino-1-(5''-phospho-D-ribosyl)-4-imidazolecarboxamide; N-Methylhistamine; Imidazole-4-acetaldehyde; (1-Ribosylimidazole)-4-acetate; 4-Imidazolone-5-acetate; 4-(beta-Acetylaminoethyl)imidazole; Hydantoin-5-propionate; Imidazole lactate; Ergothioneine; Thiourocanic acid; 4-Oxoglutaramate; Hercynine; Methylimidazole acetaldehyde; Methylimidazoleacetic acid; N-Carbamyl-L-glutamate; Isoglutamine; Formylisoglutamine; Dihydrourocanate; S-(Hercyn-2-yl)-L-cysteine S-oxide; gamma-L-Glutamyl-S-(hercyn-2-yl)-L-cysteine S-oxide

[Related pathways]
* Pentose phosphate pathway; Purine metabolism; Alanine, aspartate and glutamate metabolism
